Organism: Paenibacillus amylolyticus. Proteins placed by automatic annotation (unreviewed entries).

Sub-pathway: isopentenyl diphosphate from 1-deoxy-D-xylulose 5-phosphate
Step 1 of 6: 1-deoxy-D-xylulose-5-phosphate reductoisomerase (EC 1.1.1.267). Genes: dxr (EC604_12490, A0A5M9WSQ8)
  2-C-methyl-D-erythritol 4-phosphate + NADP(+) = 1-deoxy-D-xylulose 5-phosphate + NADPH + H(+) [RHEA:13717]
Step 2 of 6: 2-C-methyl-D-erythritol 4-phosphate cytidylyltransferase (EC 2.7.7.60). Genes: ispD (EC604_29040, A0A5M9X278)
  2-C-methyl-D-erythritol 4-phosphate + CTP + H(+) = 4-CDP-2-C-methyl-D-erythritol + diphosphate [RHEA:13429]
Step 3 of 6: 4-(cytidine 5'-diphospho)-2-C-methyl-D-erythritol kinase (EC 2.7.1.148). Genes: ispE (EC604_26625, A0A5M9X0P4)
  4-CDP-2-C-methyl-D-erythritol + ATP = 4-CDP-2-C-methyl-D-erythritol 2-phosphate + ADP + H(+) [RHEA:18437]
Step 4 of 6: 2-C-methyl-D-erythritol 2,4-cyclodiphosphate synthase (EC 4.6.1.12). Genes: ispF (EC604_29045, A0A5M9X330)
  4-CDP-2-C-methyl-D-erythritol 2-phosphate = 2-C-methyl-D-erythritol 2,4-cyclic diphosphate + CMP [RHEA:23864]
Step 5 of 6: (E)-4-hydroxy-3-methylbut-2-enyl-diphosphate synthase (flavodoxin) (EC 1.17.7.3). Genes: ispG (EC604_12855, A0A5M9WTE2)
  (2E)-4-hydroxy-3-methylbut-2-enyl diphosphate + oxidized [flavodoxin] + H2O + 2 H(+) = 2-C-methyl-D-erythritol 2,4-cyclic diphosphate + reduced [flavodoxin] [RHEA:43604]
Step 6 of 6: 4-hydroxy-3-methylbut-2-enyl diphosphate reductase (EC 1.17.7.4). Genes: ispH (EC604_15425, A0A5M9WUH6)
  dimethylallyl diphosphate + 2 oxidized [2Fe-2S]-[ferredoxin] + H2O = (2E)-4-hydroxy-3-methylbut-2-enyl diphosphate + 2 reduced [2Fe-2S]-[ferredoxin] + 2 H(+) [RHEA:24825]
  isopentenyl diphosphate + 2 oxidized [2Fe-2S]-[ferredoxin] + H2O = (2E)-4-hydroxy-3-methylbut-2-enyl diphosphate + 2 reduced [2Fe-2S]-[ferredoxin] + 2 H(+) [RHEA:24488]

Pathway: isopentenyl diphosphate biosynthesis via DXP pathway (isoprenoid biosynthesis) in Paenibacillus amylolyticus.
